Organism: Martelella mediterranea DSM 17316. Proteins placed by automatic annotation (unreviewed entries).

Sub-pathway: AMP from IMP
Step 1 of 2: adenylosuccinate synthase (EC 6.3.4.4). Genes: purA (Mame_01432, A0A1U9YZB9)
  IMP + L-aspartate + GTP = N(6)-(1,2-dicarboxyethyl)-AMP + GDP + phosphate + 2 H(+) [RHEA:15753]
Step 2 of 2: adenylosuccinate lyase (EC 4.3.2.2). Genes: purB (Mame_03454, A0A1U9Z4X0)
  (2S)-2-[5-amino-1-(5-phospho-beta-D-ribosyl)imidazole-4-carboxamido]succinate = 5-amino-1-(5-phospho-beta-D-ribosyl)imidazole-4-carboxamide + fumarate [RHEA:23920]
  N(6)-(1,2-dicarboxyethyl)-AMP = fumarate + AMP [RHEA:16853]

Pathway: AMP biosynthesis via de novo pathway (purine metabolism) in Martelella mediterranea DSM 17316.
